Pathway: Ribosome biogenesis in eukaryotes - Streptomyces armeniacus
KEGG pathway sarm03008
Organism: Streptomyces armeniacus (Prokaryotes > Bacteria > Actinomycetota > Streptomyces)
Genes are placed on KEGG's reference pathway by orthology. The organism may not use every step.
Class: Genetic Information Processing > Translation

[Genes]
  DVA86_11610: ribonuclease III [K03685; EC 3.1.26.3]
  DVA86_11960: oligoribonuclease [K13288; EC 3.1.-.-]
